# O-Antigen nucleotide sugar biosynthesis - Clavibacter sepedonicus
KEGG pathway cms00541
Organism: Clavibacter sepedonicus (Prokaryotes > Bacteria > Actinomycetota > Clavibacter)
Genes are placed on KEGG's reference pathway by orthology. The organism may not use every step.
Class: Metabolism > Glycan biosynthesis and metabolism

The O-antigen is a repetitive glycan polymer with a repeat unit of two to six sugar residues, and comprises the outermost and immunogenic domain of the lipopolysaccharide (map00540). Most of the sugar residues are derived from nucleotide sugars and the genes for their biosynthesis seem to be well conserved among Gram-negative bacterial species. They include UDP-sugars synthesized from Glc-1P via UDP-Glc or from GlcNAc-1P via UDP-GlcNAc, GDP-sugars synthesized from Fru-6P via GDP-Man, and dTDP-sugars and CDP-sugars synthesized from Glc-1P via dTDP-Glc and CDP-Glc, respectively. CMP-sugars are also synthesized from UDP-GlcNAc. The O-antigen nucleotide sugar biosynthesis genes often form gene clusters with glycosyltransferase genes and other processing genes such as for translocation and polymerization.

dTDP-L-Rha biosynthesis, Glc-1P => dTDP-L-Rha (module M00793, complete in this genome):
Step 1: D-Glucose 1-phosphate => dTDP-glucose. dTTP + D-Glucose 1-phosphate <=> Diphosphate + dTDP-glucose (R02328, EC 2.7.7.24). Catalysed by glucose-1-phosphate thymidylyltransferase: CMS0632.
Step 2: dTDP-glucose => dTDP-4-oxo-6-deoxy-D-glucose. dTDP-glucose <=> dTDP-4-oxo-6-deoxy-D-glucose + H2O (R06513, EC 4.2.1.46). Catalysed by dTDP-glucose 4,6-dehydratase: CMS0629.
Step 3: dTDP-4-oxo-6-deoxy-D-glucose <=> dTDP-4-dehydro-beta-L-rhamnose (R06514, EC 5.1.3.13). Catalysed by dTDP-4-dehydrorhamnose 3,5-epimerase: CMS0631.
Step 4: dTDP-4-dehydro-beta-L-rhamnose => dTDP-L-rhamnose. dTDP-L-rhamnose + NADP+ <=> dTDP-4-dehydro-beta-L-rhamnose + NADPH + H+ (R02777, EC 1.1.1.133). Catalysed by dTDP-4-dehydrorhamnose reductase: CMS0628.

GDP-L-Fuc biosynthesis, GDP-Man => GDP-L-Fuc (module M01016, complete in this genome):
Step 1: GDP-mannose => GDP-4-dehydro-6-deoxy-D-mannose. GDP-mannose <=> GDP-4-dehydro-6-deoxy-D-mannose + H2O (R00888, EC 4.2.1.47). Catalysed by GDPmannose 4,6-dehydratase: gmd (CMS1581).
Step 2: GDP-4-dehydro-6-deoxy-D-mannose => GDP-L-fucose. GDP-L-fucose + NADP+ <=> GDP-4-dehydro-6-deoxy-D-mannose + NADPH + H+ (R05692, EC 1.1.1.271). Catalysed by GDP-L-fucose synthase: fcl (CMS1580).

Further reactions:
  UDP-glucose => UDP-glucuronate. UDP-glucose + H2O + 2 NAD+ <=> UDP-glucuronate + 2 NADH + 2 H+ (R00286, EC 1.1.1.22). Catalysed by UDPglucose 6-dehydrogenase: CMS1524.
  UDP-N-acetyl-2-amino-2-deoxy-D-glucuronate => UDP-2-acetamido-2-deoxy-alpha-D-ribo-hex-3-uluronate. UDP-N-acetyl-2-amino-2-deoxy-D-glucuronate + NAD+ <=> UDP-2-acetamido-2-deoxy-alpha-D-ribo-hex-3-uluronate + NADH + H+ (R10140, EC 1.1.1.335). Catalysed by UDP-N-acetyl-2-amino-2-deoxyglucuronate dehydrogenase: CMS2465.
  D-Mannose 1-phosphate <=> GDP-mannose. GTP + D-Mannose 1-phosphate <=> Diphosphate + GDP-mannose (R00885, EC 2.7.7.13). Catalysed by mannose-1-phosphate guanylyltransferase: manC (CMS2864).
  D-Glucose 1-phosphate <=> UDP-glucose. UTP + D-Glucose 1-phosphate <=> Diphosphate + UDP-glucose (R00289, EC 2.7.7.9). Catalysed by UTP--glucose-1-phosphate uridylyltransferase: galU (CMS0042).
  N-Acetyl-alpha-D-glucosamine 1-phosphate => UDP-N-acetyl-alpha-D-glucosamine. UTP + N-Acetyl-alpha-D-glucosamine 1-phosphate <=> Diphosphate + UDP-N-acetyl-alpha-D-glucosamine (R00416, EC 2.7.7.23). Catalysed by bifunctional UDP-N-acetylglucosamine pyrophosphorylase / glucosamine-1-phosphate N-acetyltransferase: glmU (CMS2470).

Other genes on the map:
  CMS0644: UDP-glucose 4-epimerase [K01784; EC 5.1.3.2]
  CMS2127: conserved hypothetical protein [K01784; EC 5.1.3.2]
  glf (CMS0639): UDP-galactopyranose mutase [K01854; EC 5.4.99.9]
  manA (CMS0643): mannose-6-phosphate isomerase [K01809; EC 5.3.1.8]
  manB (CMS0651): phosphomannomutase [K01840; EC 5.4.2.8]
  CMS0606: putative phosphomannomutase [K01840; EC 5.4.2.8]

Compounds on the reference map, across all species:
UDP-glucose; UDP-N-acetyl-alpha-D-glucosamine; UDP-alpha-D-galactose; D-Fructose 6-phosphate; GDP-mannose; D-Glucose 1-phosphate; CMP-N-acetylneuraminate; UDP-glucuronate; UDP-N-acetyl-D-galactosamine; N-Acetylneuraminate; D-Mannose 6-phosphate; GDP-L-fucose; CDP-glucose; UDP-D-galacturonate; D-Mannose 1-phosphate; N-Acetyl-D-mannosamine; dTDP-4-dehydro-beta-L-rhamnose; dTDP-glucose; UDP-N-acetyl-D-mannosamine; CDP-4-dehydro-6-deoxy-D-glucose; GDP-4-dehydro-6-deoxy-D-mannose; CDP-abequose; UDP-L-iduronate; GDP-6-deoxy-D-talose; GDP-6-deoxy-D-mannose; dTDP-6-deoxy-beta-L-talose; dTDP-L-rhamnose; CDP-3,6-dideoxy-D-glucose; CDP-3,6-dideoxy-D-mannose; UDP-alpha-D-galactofuranose; dTDP-4-amino-4,6-dideoxy-D-glucose; CDP-4-dehydro-3,6-dideoxy-D-glucose; dTDP-4-amino-4,6-dideoxy-D-galactose; N-Acetyl-alpha-D-glucosamine 1-phosphate; UDP-N-acetyl-2-amino-2-deoxy-D-glucuronate; UDP-2-acetamido-4-dehydro-2,6-dideoxyglucose; UDP-2-acetamido-4-amino-2,4,6-trideoxy-alpha-D-glucose; dTDP-4-acetamido-4,6-dideoxy-D-glucose; UDP-N-acetyl-D-mannosaminouronate; dTDP-D-fucose; dTDP-4-oxo-6-deoxy-D-glucose; dTDP-3-oxo-6-deoxy-D-glucose; dTDP-3-amino-3,6-dideoxy-D-glucose; UDP-N-acetyl-D-galactosaminuronic acid; CDP-4-dehydro-3,6-dideoxy-D-glucose epimer; CDP-ascarylose; UDP-2,3-diacetamido-2,3-dideoxy-alpha-D-glucuronate; UDP-2,3-diacetamido-2,3-dideoxy-alpha-D-mannuronate; UDP-2-acetamido-2,6-dideoxy-beta-L-arabino-hexos-4-ulose; dTDP-3-amino-3,6-dideoxy-alpha-D-galactopyranose; dTDP-3-dehydro-6-deoxy-alpha-D-galactopyranose; UDP-4-amino-4,6-dideoxy-N-acetyl-beta-L-altrosamine; UDP-2,4-bis(acetamido)-2,4,6-trideoxy-beta-L-altropyranose; 2,4-Bis(acetamido)-2,4,6-trideoxy-beta-L-altropyranose; Pseudaminic acid; CMP-pseudaminic acid; dTDP-3-acetamido-3,6-dideoxy-alpha-D-galactopyranose; UDP-2-acetamido-3-amino-2,3-dideoxy-alpha-D-glucuronate; UDP-2-acetamido-2-deoxy-alpha-D-ribo-hex-3-uluronate; dTDP-4-acetamido-4,6-dideoxy-alpha-D-galactose; GDP-4-dehydro-3,6-dideoxy-alpha-D-mannose; GDP-beta-L-colitose; GDP-4-amino-4,6-dideoxy-alpha-D-mannose; GDP-4-acetamido-4,6-dideoxy-alpha-D-mannose; dTDP-alpha-D-fucofuranose; UDP-2-acetamido-2,6-dideoxy-beta-L-talose; UDP-2-acetamido-2,6-dideoxy-beta-L-lyxo-4-hexulose; UDP-N-acetyl-beta-L-fucosamine; UDP-2-acetamido-2-deoxy-alpha-D-galacturonamide; UDP-2,3-dideoxy-2-acetamido-3-acetamidino-alpha-D-mannuronic acid; UDP-2-acetamido-4-(D-alanylamino)-2,4,6-trideoxy-alpha-D-glucopyranose; UDP-2-acetamido-4-(D-alanylamino)-2,4,6-trideoxy-alpha-D-mannopyranose; 2-Acetamido-4-(D-alanylamino)-2,4,6-trideoxy-D-mannopyranose; 5-N-Acetyl-7-N-(D-alanyl)-legionaminic acid; CMP-5-N-acetyl-7-N-(D-alanyl)-legionaminic acid; UDP-2,4-diacetamido-2,4,6-trideoxy-beta-L-idose; UDP-2,4-diacetamido-2,4,6-trideoxy-beta-L-gulose; 2,4-Diacetamido-2,4,6-trideoxy-beta-L-gulose; 5,7-Diacetamido-3,5,7,9-tetradeoxy-L-glycero-D-galacto-non-2-ulosonic acid; CMP-5,7-diacetamido-3,5,7,9-tetradeoxy-L-glycero-D-galacto-non-2-ulosonic acid; dTDP-3-acetamido-3,6-dideoxy-alpha-D-glucose; UDP-2-acetamido-2,6-dideoxy-beta-L-mannose; UDP-2-acetamido-2,6-dideoxy-beta-L-glucose; UDP-2-acetamido-2,6-dideoxy-alpha-D-galactose; UDP-2-acetamido-2,6-dideoxy-alpha-D-glucose; UDP-2,6-dideoxy-2-acetamidino-beta-L-galactose; UDP-4-amino-4,6-dideoxy-N-acetyl-beta-L-idosamine; GDP-N-formyl-alpha-D-perosamine; UDP-2-acetamido-4-amino-2,4,6-trideoxy-D-galactose; UDP-2-acetamido-2-deoxy-L-altruronic acid

Modules complete in this genome:
  dTDP-L-Rha biosynthesis, Glc-1P => dTDP-L-Rha (M00793)
  GDP-L-Fuc biosynthesis, GDP-Man => GDP-L-Fuc (M01016)

Related pathways:
  Amino sugar and nucleotide sugar metabolism
